One subsystem of EMBL GEMs Prolixibacter bellariivorans ATCC BAA 1284, a genome-scale metabolic model of Prolixibacter bellariivorans ATCC BAA 1284: 3 reactions and 3 genes.
The model file names no subsystems; reactions are grouped by the subsystem or pathway that their identifiers have in BiGG, VMH, KEGG or MetaCyc, so a group may be only a fragment of its pathway.

reaction | equation | compartment | EC | gene rule | PMID
Acetyl CoA C acyltransferase  decanoyl CoA | Acetyl-CoA + Decanoyl CoA ⇌ 3-Oxododecanoyl-CoA + CoA | cytosol | 2.3.1.16 | - | -
Acyl CoA dehydrogenase  decanoyl CoA | NAD+ + Decanoyl CoA ⇌ Trans-Dec-2-enoyl-CoA + H+ + NADH | cytosol | 1.1.1, 1.3.99.3 | WP_027585736.1 | -
B-ketoacyl synthetase (n-C14:0) | Acetyl-CoA + 17 H+ + 6 Malonyl-CoA + 12 NADPH → 6 CO2 + 7 CoA + 5 H2O + 12 NADP+ + Tetradecanoate (n-C14:0) | cytosol | 2.3.1.41 | WP_025863468.1 and WP_027586120.1 | -

Genes: WP_027585736.1, WP_025863468.1, WP_027586120.1

Subsystem: Lipids